# Vancomycin resistance - Fervidobacterium riparium
KEGG pathway frr01502
Organism: Fervidobacterium riparium (Prokaryotes > Bacteria > Thermotogota > Fervidobacterium)
Projected from a reference pathway through KEGG orthologs, so not all of it need apply to this organism.
Class: Human Diseases > Drug resistance: antimicrobial

Vancomycin (VCM) is a glycopeptide antibiotic agent that inhibits the synthesis of peptidolgycan in the production of bacterial cell walls. It is active in most Gram-positive bacteria and acts by binding to the D-Ala-D-Ala C-terminus of pentapeptide, thus blocking the addition of subunits to the peptidoglycan backbone. The resistance to VCM was first described among enterococci in the late 1980s in Europe. Subsequently, vancomycin-resistant enteococci (VRE) have been observed in many countries. The genes encoding resistance are carried on plasmids that can tranfer themselves from cell to cell and on tranponsons that can jump from plamids to the chromosome. Up to now, at least six resistance operon types are characterized, namely VanA, VanB, VanC, VanD, VanE and VanG. The VanA and VanB operons are detected on plasmids or in the chromosome, whereas the rest are found in the chromosome. In addition, Streptomyces, which is non-pathogenic, non-glycopeptide-producing actinomycete, also shows high-level resistance to VCM. In Streptomyces, novel genes (vanK and vanJ) are characterized with no counterparts found in the resistance clusters of pathogenic bacteria. The expression of vancomycin resistance pathway is induced by the VanS-VanR two component system, and D-Ala-D-Lac or D-Ala-D-Ser dipsipeptides are formed in place of D-Ala-D-Ala dipeptide. Thus, VCM cannot bind to pentadepsipeptide[D-Lac] or pentadepsipeptide[D-Ser]. The D-Ala-D-Lac variation shows high levels of resistance to VCM, especially in VanA type, wheras the D-Ala-D-Ser variation shows low levels of resistance. The modified pepidoglycan can interact with cross-linking enzymes (PBPs), thus cell wall is successfully formed.

Genes
- IB67_01070: D-alanyl-alanine synthetase A [K01921; EC 6.3.2.4]
- IB67_01545: D-alanine--D-alanine ligase [K01921; EC 6.3.2.4]
- IB67_08050: alanine racemase [K01775; EC 5.1.1.1]
- IB67_01890: UDP-N-acetylmuramoylalanyl-D-glutamate--2,6-diaminopimelate ligase [K01929; EC 6.3.2.10]
- mraY (IB67_01895): phospho-N-acetylmuramoyl-pentapeptide-transferase [K01000; EC 2.7.8.13]
- IB67_02610: UDP-diphospho-muramoylpentapeptide beta-N-acetylglucosaminyltransferase [K02563; EC 2.4.1.227]
